Fatty acid biosynthesis - Hyphococcus flavus
KEGG pathway hfl00061
Organism: Hyphococcus flavus (Prokaryotes > Bacteria > Alphaproteobacteria > Hyphococcus)
Derived from the reference map by orthology, which does not show that the pathway is active here.
Class: Metabolism > Lipid metabolism

Fatty acid biosynthesis, elongation (module M00083, complete in this genome)
1. Acetyl-[acyl-carrier protein] + Malonyl-[acyl-carrier protein] => Acetoacetyl-[acp]. Acetyl-[acyl-carrier protein] + Malonyl-[acyl-carrier protein] <=> Acetoacetyl-[acp] + CO2 + Acyl-carrier protein (R04355, EC 2.3.1.179, 2.3.1.41). Catalysed by 3-oxoacyl-[acyl-carrier-protein] synthase I: fabB (PUV54_05430); 3-oxoacyl-[acyl-carrier-protein] synthase II: fabF (PUV54_12335).
2. Acetoacetyl-[acp] <=> (3R)-3-Hydroxybutanoyl-[acyl-carrier protein]. (3R)-3-Hydroxybutanoyl-[acyl-carrier protein] + NADP+ <=> Acetoacetyl-[acp] + NADPH + H+ (R04533, EC 1.1.1.100). Catalysed by 3-oxoacyl-[acyl-carrier protein] reductase: fabG (PUV54_12325).
3. (3R)-3-Hydroxybutanoyl-[acyl-carrier protein] <=> But-2-enoyl-[acyl-carrier protein]. (3R)-3-Hydroxybutanoyl-[acyl-carrier protein] <=> But-2-enoyl-[acyl-carrier protein] + H2O (R04428, EC 4.2.1.59). Catalysed by 3-hydroxyacyl-[acyl-carrier protein] dehydratase / trans-2-decenoyl-[acyl-carrier protein] isomerase: fabA (PUV54_05425); 3-hydroxyacyl-[acyl-carrier-protein] dehydratase: fabZ (PUV54_13875).
4. But-2-enoyl-[acyl-carrier protein] <=> Butyryl-[acp]. Butyryl-[acp] + NAD+ <=> But-2-enoyl-[acyl-carrier protein] + NADH + H+ (R04429, EC 1.3.1.9). Catalysed by enoyl-[acyl-carrier protein] reductase I: PUV54_05440. Alternatively: Butyryl-[acp] + NADP+ <=> But-2-enoyl-[acyl-carrier protein] + NADPH + H+ (R04430, EC 1.3.1.10). Catalysed by enoyl-[acyl-carrier protein] reductase I: PUV54_05440.
5. Butyryl-[acp] + Malonyl-[acyl-carrier protein] => 3-Oxohexanoyl-[acp]. Butyryl-[acp] + Malonyl-[acyl-carrier protein] <=> 3-Oxohexanoyl-[acp] + CO2 + Acyl-carrier protein (R04952, EC 2.3.1.179, 2.3.1.41). Catalysed by 3-oxoacyl-[acyl-carrier-protein] synthase I: fabB; 3-oxoacyl-[acyl-carrier-protein] synthase II: fabF.
6. 3-Oxohexanoyl-[acp] <=> (3R)-3-Hydroxyhexanoyl-[acyl-carrier protein]. (3R)-3-Hydroxyhexanoyl-[acyl-carrier protein] + NADP+ <=> 3-Oxohexanoyl-[acp] + NADPH + H+ (R04953, EC 1.1.1.100). Catalysed by 3-oxoacyl-[acyl-carrier protein] reductase: fabG.
7. (3R)-3-Hydroxyhexanoyl-[acyl-carrier protein] <=> trans-Hex-2-enoyl-[acp]. (3R)-3-Hydroxyhexanoyl-[acyl-carrier protein] <=> trans-Hex-2-enoyl-[acp] + H2O (R04954, EC 4.2.1.59). Catalysed by 3-hydroxyacyl-[acyl-carrier protein] dehydratase / trans-2-decenoyl-[acyl-carrier protein] isomerase: fabA; 3-hydroxyacyl-[acyl-carrier-protein] dehydratase: fabZ.
8. trans-Hex-2-enoyl-[acp] <=> Hexanoyl-[acp]. Hexanoyl-[acp] + NAD+ <=> trans-Hex-2-enoyl-[acp] + NADH + H+ (R04955, EC 1.3.1.9). Catalysed by enoyl-[acyl-carrier protein] reductase I: PUV54_05440. Alternatively: Hexanoyl-[acp] + NADP+ <=> trans-Hex-2-enoyl-[acp] + NADPH + H+ (R04956, EC 1.3.1.10). Catalysed by enoyl-[acyl-carrier protein] reductase I: PUV54_05440.
9. Hexanoyl-[acp] + Malonyl-[acyl-carrier protein] => 3-Oxooctanoyl-[acp]. Hexanoyl-[acp] + Malonyl-[acyl-carrier protein] <=> 3-Oxooctanoyl-[acp] + CO2 + Acyl-carrier protein (R04957, EC 2.3.1.179, 2.3.1.41). Catalysed by 3-oxoacyl-[acyl-carrier-protein] synthase I: fabB; 3-oxoacyl-[acyl-carrier-protein] synthase II: fabF.
10. 3-Oxooctanoyl-[acp] <=> (3R)-3-Hydroxyoctanoyl-[acyl-carrier protein]. (3R)-3-Hydroxyoctanoyl-[acyl-carrier protein] + NADP+ <=> 3-Oxooctanoyl-[acp] + NADPH + H+ (R04536, EC 1.1.1.100). Catalysed by 3-oxoacyl-[acyl-carrier protein] reductase: fabG.
11. (3R)-3-Hydroxyoctanoyl-[acyl-carrier protein] <=> trans-Oct-2-enoyl-[acp]. (3R)-3-Hydroxyoctanoyl-[acyl-carrier protein] <=> trans-Oct-2-enoyl-[acp] + H2O (R04537, EC 4.2.1.59). Catalysed by 3-hydroxyacyl-[acyl-carrier protein] dehydratase / trans-2-decenoyl-[acyl-carrier protein] isomerase: fabA; 3-hydroxyacyl-[acyl-carrier-protein] dehydratase: fabZ.
12. trans-Oct-2-enoyl-[acp] <=> Octanoyl-[acp]. Octanoyl-[acp] + NAD+ <=> trans-Oct-2-enoyl-[acp] + NADH + H+ (R04958, EC 1.3.1.9). Catalysed by enoyl-[acyl-carrier protein] reductase I: PUV54_05440. Alternatively: Octanoyl-[acp] + NADP+ <=> trans-Oct-2-enoyl-[acp] + NADPH + H+ (R04959, EC 1.3.1.10). Catalysed by enoyl-[acyl-carrier protein] reductase I: PUV54_05440.
13. Octanoyl-[acp] + Malonyl-[acyl-carrier protein] => 3-Oxodecanoyl-[acp]. Octanoyl-[acp] + Malonyl-[acyl-carrier protein] <=> 3-Oxodecanoyl-[acp] + CO2 + Acyl-carrier protein (R04960, EC 2.3.1.179, 2.3.1.41). Catalysed by 3-oxoacyl-[acyl-carrier-protein] synthase I: fabB; 3-oxoacyl-[acyl-carrier-protein] synthase II: fabF.
14. 3-Oxodecanoyl-[acp] <=> (3R)-3-Hydroxydecanoyl-[acyl-carrier protein]. (3R)-3-Hydroxydecanoyl-[acyl-carrier protein] + NADP+ <=> 3-Oxodecanoyl-[acp] + NADPH (R04534, EC 1.1.1.100). Catalysed by 3-oxoacyl-[acyl-carrier protein] reductase: fabG.
15. (3R)-3-Hydroxydecanoyl-[acyl-carrier protein] <=> trans-Dec-2-enoyl-[acp]. (3R)-3-Hydroxydecanoyl-[acyl-carrier protein] <=> trans-Dec-2-enoyl-[acp] + H2O (R04535, EC 4.2.1.59). Catalysed by 3-hydroxyacyl-[acyl-carrier protein] dehydratase / trans-2-decenoyl-[acyl-carrier protein] isomerase: fabA; 3-hydroxyacyl-[acyl-carrier-protein] dehydratase: fabZ.
16. trans-Dec-2-enoyl-[acp] <=> Decanoyl-[acp]. Decanoyl-[acp] + NAD+ <=> trans-Dec-2-enoyl-[acp] + NADH + H+ (R04961, EC 1.3.1.9). Catalysed by enoyl-[acyl-carrier protein] reductase I: PUV54_05440. Alternatively: Decanoyl-[acp] + NADP+ <=> trans-Dec-2-enoyl-[acp] + NADPH + H+ (R04962, EC 1.3.1.10). Catalysed by enoyl-[acyl-carrier protein] reductase I: PUV54_05440.
17. Decanoyl-[acp] + Malonyl-[acyl-carrier protein] => 3-Oxododecanoyl-[acp]. Decanoyl-[acp] + Malonyl-[acyl-carrier protein] <=> 3-Oxododecanoyl-[acp] + CO2 + Acyl-carrier protein (R04963, EC 2.3.1.179, 2.3.1.41). Catalysed by 3-oxoacyl-[acyl-carrier-protein] synthase I: fabB; 3-oxoacyl-[acyl-carrier-protein] synthase II: fabF.
18. 3-Oxododecanoyl-[acp] <=> (3R)-3-Hydroxydodecanoyl-[acyl-carrier protein]. (3R)-3-Hydroxydodecanoyl-[acyl-carrier protein] + NADP+ <=> 3-Oxododecanoyl-[acp] + NADPH + H+ (R04964, EC 1.1.1.100). Catalysed by 3-oxoacyl-[acyl-carrier protein] reductase: fabG.
19. (3R)-3-Hydroxydodecanoyl-[acyl-carrier protein] <=> trans-Dodec-2-enoyl-[acp]. (3R)-3-Hydroxydodecanoyl-[acyl-carrier protein] <=> trans-Dodec-2-enoyl-[acp] + H2O (R04965, EC 4.2.1.59). Catalysed by 3-hydroxyacyl-[acyl-carrier protein] dehydratase / trans-2-decenoyl-[acyl-carrier protein] isomerase: fabA; 3-hydroxyacyl-[acyl-carrier-protein] dehydratase: fabZ.
20. trans-Dodec-2-enoyl-[acp] <=> Dodecanoyl-[acyl-carrier protein]. Dodecanoyl-[acyl-carrier protein] + NAD+ <=> trans-Dodec-2-enoyl-[acp] + NADH + H+ (R04724, EC 1.3.1.9). Catalysed by enoyl-[acyl-carrier protein] reductase I: PUV54_05440. Alternatively: Dodecanoyl-[acyl-carrier protein] + NADP+ <=> trans-Dodec-2-enoyl-[acp] + NADPH + H+ (R04725, EC 1.3.1.10). Catalysed by enoyl-[acyl-carrier protein] reductase I: PUV54_05440.
21. Dodecanoyl-[acyl-carrier protein] + Malonyl-[acyl-carrier protein] => 3-Oxotetradecanoyl-[acp]. Dodecanoyl-[acyl-carrier protein] + Malonyl-[acyl-carrier protein] <=> 3-Oxotetradecanoyl-[acp] + CO2 + Acyl-carrier protein (R04726, EC 2.3.1.179, 2.3.1.41). Catalysed by 3-oxoacyl-[acyl-carrier-protein] synthase I: fabB; 3-oxoacyl-[acyl-carrier-protein] synthase II: fabF.
22. 3-Oxotetradecanoyl-[acp] <=> (3R)-3-Hydroxytetradecanoyl-[acyl-carrier protein]. (3R)-3-Hydroxytetradecanoyl-[acyl-carrier protein] + NADP+ <=> 3-Oxotetradecanoyl-[acp] + NADPH + H+ (R04566, EC 1.1.1.100). Catalysed by 3-oxoacyl-[acyl-carrier protein] reductase: fabG.
23. (3R)-3-Hydroxytetradecanoyl-[acyl-carrier protein] <=> trans-Tetradec-2-enoyl-[acp]. (3R)-3-Hydroxytetradecanoyl-[acyl-carrier protein] <=> trans-Tetradec-2-enoyl-[acp] + H2O (R04568, EC 4.2.1.59). Catalysed by 3-hydroxyacyl-[acyl-carrier protein] dehydratase / trans-2-decenoyl-[acyl-carrier protein] isomerase: fabA; 3-hydroxyacyl-[acyl-carrier-protein] dehydratase: fabZ.
24. trans-Tetradec-2-enoyl-[acp] <=> Tetradecanoyl-[acp]. Tetradecanoyl-[acp] + NAD+ <=> trans-Tetradec-2-enoyl-[acp] + NADH + H+ (R04966, EC 1.3.1.9). Catalysed by enoyl-[acyl-carrier protein] reductase I: PUV54_05440. Alternatively: Tetradecanoyl-[acp] + NADP+ <=> trans-Tetradec-2-enoyl-[acp] + NADPH + H+ (R04967, EC 1.3.1.10). Catalysed by enoyl-[acyl-carrier protein] reductase I: PUV54_05440.
25. Tetradecanoyl-[acp] + Malonyl-[acyl-carrier protein] => 3-Oxohexadecanoyl-[acp]. Tetradecanoyl-[acp] + Malonyl-[acyl-carrier protein] <=> 3-Oxohexadecanoyl-[acp] + CO2 + Acyl-carrier protein (R04968, EC 2.3.1.179, 2.3.1.41). Catalysed by 3-oxoacyl-[acyl-carrier-protein] synthase I: fabB; 3-oxoacyl-[acyl-carrier-protein] synthase II: fabF.
26. 3-Oxohexadecanoyl-[acp] <=> (3R)-3-Hydroxypalmitoyl-[acyl-carrier protein]. (3R)-3-Hydroxypalmitoyl-[acyl-carrier protein] + NADP+ <=> 3-Oxohexadecanoyl-[acp] + NADPH + H+ (R04543, EC 1.1.1.100). Catalysed by 3-oxoacyl-[acyl-carrier protein] reductase: fabG.
27. (3R)-3-Hydroxypalmitoyl-[acyl-carrier protein] <=> trans-Hexadec-2-enoyl-[acp]. (3R)-3-Hydroxypalmitoyl-[acyl-carrier protein] <=> trans-Hexadec-2-enoyl-[acp] + H2O (R04544, EC 4.2.1.59). Catalysed by 3-hydroxyacyl-[acyl-carrier protein] dehydratase / trans-2-decenoyl-[acyl-carrier protein] isomerase: fabA; 3-hydroxyacyl-[acyl-carrier-protein] dehydratase: fabZ.
28. trans-Hexadec-2-enoyl-[acp] <=> Hexadecanoyl-[acp]. Hexadecanoyl-[acp] + NAD+ <=> trans-Hexadec-2-enoyl-[acp] + NADH + H+ (R04969, EC 1.3.1.9). Catalysed by enoyl-[acyl-carrier protein] reductase I: PUV54_05440. Alternatively: Hexadecanoyl-[acp] + NADP+ <=> trans-Hexadec-2-enoyl-[acp] + NADPH + H+ (R04970, EC 1.3.1.10). Catalysed by enoyl-[acyl-carrier protein] reductase I: PUV54_05440.

Fatty acid biosynthesis, initiation (module M00082, complete in this genome)
1. Acetyl-CoA <=> Malonyl-CoA. ATP + Acetyl-CoA + HCO3- <=> ADP + Orthophosphate + Malonyl-CoA (R00742, EC 6.4.1.2). Catalysed by acetyl-CoA carboxylase, biotin carboxylase subunit: accC (PUV54_02310); acetyl-CoA carboxylase carboxyl transferase subunit alpha: PUV54_00800; acetyl-CoA carboxylase carboxyl transferase subunit beta: accD (PUV54_05160); acetyl-CoA carboxylase biotin carboxyl carrier protein: accB (PUV54_02305).
2. Malonyl-CoA => Malonyl-[acyl-carrier protein]. Malonyl-CoA + Acyl-carrier protein <=> CoA + Malonyl-[acyl-carrier protein] (R01626, EC 2.3.1.39). Catalysed by [acyl-carrier-protein] S-malonyltransferase: fabD (PUV54_12320).
3. From the substrate of step 1: Acetyl-CoA => Acetyl-[acyl-carrier protein]. Reaction R01624. No gene is listed for this step.
4. Acetyl-[acyl-carrier protein] + Malonyl-[acyl-carrier protein] => Acetoacetyl-[acp]. Reaction R04355 (fabB, fabF), as in step 1 of module M00083.
  Alternative to steps 3-4: Acetyl-CoA + Malonyl-[acyl-carrier protein] => Acetoacetyl-[acp]. Acetyl-CoA + Malonyl-[acyl-carrier protein] <=> Acetoacetyl-[acp] + CoA + CO2 (R10707, EC 2.3.1.180). Catalysed by 3-oxoacyl-[acyl-carrier-protein] synthase III: PUV54_11870, PUV54_12175.

Further reactions
  Hexadecanoic acid => Palmitoyl-CoA. ATP + Hexadecanoic acid + CoA <=> AMP + Palmitoyl-CoA + Diphosphate (R01280, EC 6.2.1.3). Catalysed by long-chain-fatty-acid---CoA ligase: PUV54_00550.
  Acyl-[acyl-carrier protein] + Malonyl-[acyl-carrier protein] => 3-Oxoacyl-[acyl-carrier protein]. Acyl-[acyl-carrier protein] + Malonyl-[acyl-carrier protein] <=> 3-Oxoacyl-[acyl-carrier protein] + CO2 + Acyl-carrier protein (R02768, EC 2.3.1.179, 2.3.1.41). Catalysed by 3-oxoacyl-[acyl-carrier-protein] synthase I: fabB; 3-oxoacyl-[acyl-carrier-protein] synthase II: fabF.
  3-Oxoacyl-[acyl-carrier protein] <=> (3R)-3-Hydroxyacyl-[acyl-carrier protein]. (3R)-3-Hydroxyacyl-[acyl-carrier protein] + NADP+ <=> 3-Oxoacyl-[acyl-carrier protein] + NADPH + H+ (R02767, EC 1.1.1.100). Catalysed by 3-oxoacyl-[acyl-carrier protein] reductase: fabG.
  (3R)-3-Hydroxyacyl-[acyl-carrier protein] <=> trans-2,3-Dehydroacyl-[acyl-carrier protein]. (3R)-3-Hydroxyacyl-[acyl-carrier protein] <=> trans-2,3-Dehydroacyl-[acyl-carrier protein] + H2O (R10208, EC 4.2.1.59). Catalysed by 3-hydroxyacyl-[acyl-carrier protein] dehydratase / trans-2-decenoyl-[acyl-carrier protein] isomerase: fabA; 3-hydroxyacyl-[acyl-carrier-protein] dehydratase: fabZ.
  trans-2,3-Dehydroacyl-[acyl-carrier protein] <=> Acyl-[acyl-carrier protein]. Acyl-[acyl-carrier protein] + NAD+ <=> trans-2,3-Dehydroacyl-[acyl-carrier protein] + NADH + H+ (R01403, EC 1.3.1.9). Catalysed by enoyl-[acyl-carrier protein] reductase I: PUV54_05440.
  trans-2,3-Dehydroacyl-[acyl-carrier protein] <=> Acyl-[acyl-carrier protein]. Acyl-[acyl-carrier protein] + NADP+ <=> trans-2,3-Dehydroacyl-[acyl-carrier protein] + NADPH + H+ (R01404, EC 1.3.1.10). Catalysed by enoyl-[acyl-carrier protein] reductase I: PUV54_05440.
  Hexadecanoyl-[acp] + Malonyl-[acyl-carrier protein] => 3-Oxostearoyl-[acp]. Hexadecanoyl-[acp] + Malonyl-[acyl-carrier protein] <=> 3-Oxostearoyl-[acp] + Acyl-carrier protein + CO2 (R07762, EC 2.3.1.179, 2.3.1.41). Catalysed by 3-oxoacyl-[acyl-carrier-protein] synthase I: fabB; 3-oxoacyl-[acyl-carrier-protein] synthase II: fabF.
  3-Oxostearoyl-[acp] <=> (3R)-3-Hydroxyoctadecanoyl-[acyl-carrier protein]. 3-Oxostearoyl-[acp] + NADPH + H+ <=> (3R)-3-Hydroxyoctadecanoyl-[acyl-carrier protein] + NADP+ (R07763, EC 1.1.1.100). Catalysed by 3-oxoacyl-[acyl-carrier protein] reductase: fabG.
  (3R)-3-Hydroxyoctadecanoyl-[acyl-carrier protein] <=> (2E)-Octadecenoyl-[acp]. (3R)-3-Hydroxyoctadecanoyl-[acyl-carrier protein] <=> (2E)-Octadecenoyl-[acp] + H2O (R07764, EC 2.3.1.-, 4.2.1.-). Catalysed by 3-hydroxyacyl-[acyl-carrier-protein] dehydratase: fabZ.
  (2E)-Octadecenoyl-[acp] <=> Octadecanoyl-[acyl-carrier protein]. (2E)-Octadecenoyl-[acp] + NADH + H+ <=> Octadecanoyl-[acyl-carrier protein] + NAD+ (R07765, EC 1.3.1.9). Catalysed by enoyl-[acyl-carrier protein] reductase I: PUV54_05440.
  trans-Dec-2-enoyl-[acp] <=> cis-Dec-3-enoyl-[acp] (R07639, EC 5.3.3.14). Catalysed by 3-hydroxyacyl-[acyl-carrier protein] dehydratase / trans-2-decenoyl-[acyl-carrier protein] isomerase: fabA.
  Long-chain fatty acid => Long-chain acyl-CoA. ATP + Long-chain fatty acid + CoA <=> AMP + Diphosphate + Long-chain acyl-CoA (R00390, EC 6.2.1.3). Catalysed by long-chain-fatty-acid---CoA ligase: PUV54_00550.

Other genes on the map
  PUV54_12330: acyl carrier protein [K02078]

Modules complete in this genome
  beta-Oxidation, acyl-CoA synthesis (M00086)
  Fatty acid biosynthesis, initiation (M00082)
  Fatty acid biosynthesis, elongation (M00083)
